Propanoyl-CoA degradation in Minwuia thermotolerans

Class: Metabolic intermediate metabolism. Proteins placed by automatic annotation (unreviewed entries).

Sub-pathway: succinyl-CoA from propanoyl-CoA
Step 1 of 3: propionyl-CoA carboxylase (EC 6.4.1.3). Genes: CVT23_03890 (A0A2M9G5M4)
  propanoyl-CoA + hydrogencarbonate + ATP = (S)-methylmalonyl-CoA + ADP + phosphate + H(+) [RHEA:23720]
